Organism: Cucumis sativus
Source: MapMan bin assignment (MapMan store resource 536)

Genes assigned to this bin (1):
- csav3_1g000400

MapMan bin: Cell division > meiotic recombination > meiotic crossover > RTR Holliday junction dissolution complex > non-catalytic component RMI1
Identifier: 13.3.5.3.3
Parent bin: Cell division > meiotic recombination > meiotic crossover > RTR Holliday junction dissolution complex
